Organism: Sesamum indicum
Source: PlantRegMap
Method: promoter scan with the factor's binding motif, no further support

Genes with the motif in their promoter (435):
LOC105155297, LOC105155365, LOC105155367, LOC105155552, LOC105155688, LOC105155703, LOC105155715, LOC105155906, LOC105155934, LOC105155983, LOC105156089, LOC105156112, LOC105156207, LOC105156232, LOC105156343, LOC105156480, LOC105156481, LOC105156540, LOC105156599, LOC105156609, LOC105156614, LOC105156633, LOC105156884, LOC105156894, LOC105156950,
LOC105157013, LOC105157096, LOC105157116, LOC105157176, LOC105157343, LOC105157436, LOC105157493, LOC105157509, LOC105157682, LOC105157720, LOC105157730, LOC105157787, LOC105157830, LOC105157839, LOC105157863, LOC105157933, LOC105158011, LOC105158070, LOC105158114, LOC105158128, LOC105158236, LOC105158313, LOC105158409, LOC105158462, LOC105158474,
LOC105158513, LOC105158541, LOC105158549, LOC105158566, LOC105158635, LOC105158637, LOC105158654, LOC105158674, LOC105158713, LOC105158761, LOC105158900, LOC105158950, LOC105158962, LOC105159003, LOC105159040, LOC105159074, LOC105159089, LOC105159094, LOC105159149, LOC105159317, LOC105159428, LOC105159513, LOC105159514, LOC105159643, LOC105159666,
LOC105159690, LOC105159711, LOC105159735, LOC105159737, LOC105159825, LOC105159892, LOC105159979, LOC105160010, LOC105160059, LOC105160071, LOC105160078, LOC105160099, LOC105160186, LOC105160188, LOC105160222, LOC105160243, LOC105160253, LOC105160331, LOC105160350, LOC105160365, LOC105160396, LOC105160412, LOC105160416, LOC105160435, LOC105160443,
LOC105160470, LOC105160661, LOC105160691, LOC105160727, LOC105160729, LOC105160792, LOC105160816, LOC105160865, LOC105161049, LOC105161077, LOC105161083, LOC105161246, LOC105161299, LOC105161371, LOC105161379, LOC105161407, LOC105161543, LOC105161625, LOC105161652, LOC105161726, LOC105161741, LOC105161790, LOC105161808, LOC105161882, LOC105161969,
LOC105161972, LOC105162003, LOC105162050, LOC105162127, LOC105162141, LOC105162157, LOC105162202, LOC105162247, LOC105162272, LOC105162301, LOC105162350, LOC105162453, LOC105162573, LOC105162788, LOC105162822, LOC105162916, LOC105162922, LOC105162945, LOC105163073, LOC105163088, LOC105163119, LOC105163131, LOC105163137, LOC105163174, LOC105163243,
LOC105163311, LOC105163371, LOC105163373, LOC105163411, LOC105163844, LOC105163845, LOC105163895, LOC105163957, LOC105163958, LOC105163961, LOC105164043, LOC105164064, LOC105164067, LOC105164069, LOC105164210, LOC105164246, LOC105164265, LOC105164298, LOC105164300, LOC105164315, LOC105164517, LOC105164559, LOC105164603, LOC105164617, LOC105164622,
LOC105164639, LOC105164658, LOC105164675, LOC105164725, LOC105164842, LOC105164852, LOC105164995, LOC105165230, LOC105165310, LOC105165409, LOC105165461, LOC105165488, LOC105165509, LOC105165511, LOC105165536, LOC105165595, LOC105165603, LOC105165629, LOC105165652, LOC105165744, LOC105165771, LOC105165807, LOC105165813, LOC105165816, LOC105165914,
LOC105166001, LOC105166063, LOC105166090, LOC105166139, LOC105166149, LOC105166298, LOC105166317, LOC105166349, LOC105166361, LOC105166386, LOC105166459, LOC105166568, LOC105166595, LOC105166647, LOC105166700, LOC105166781, LOC105166824, LOC105166908, LOC105166972, LOC105167047, LOC105167213, LOC105167288, LOC105167289, LOC105167357, LOC105167382,
LOC105167461, LOC105167519, LOC105167543, LOC105167592, LOC105167725, LOC105167823, LOC105168046, LOC105168072, LOC105168092, LOC105168137, LOC105168253, LOC105168308, LOC105168539, LOC105168572, LOC105168737, LOC105168781, LOC105168848, LOC105168851, LOC105168921, LOC105169030, LOC105169068, LOC105169090, LOC105169114, LOC105169345, LOC105169630,
LOC105169632, LOC105169635, LOC105169760, LOC105169872, LOC105169893, LOC105169943, LOC105169945, LOC105170147, LOC105170151, LOC105170272, LOC105170276, LOC105170507, LOC105170518, LOC105170528, LOC105170531, LOC105170572, LOC105170636, LOC105170651, LOC105170750, LOC105170808, LOC105171092, LOC105171106, LOC105171122, LOC105171149, LOC105171200,
LOC105171233, LOC105171234, LOC105171289, LOC105171290, LOC105171316, LOC105171338, LOC105171353, LOC105171401, LOC105171419, LOC105171628, LOC105171703, LOC105171746, LOC105171824, LOC105171930, LOC105171958, LOC105172111, LOC105172206, LOC105172270, LOC105172271, LOC105172296, LOC105172307, LOC105172418, LOC105172461, LOC105172525, LOC105172565,
LOC105172568, LOC105172574, LOC105172622, LOC105172632, LOC105172720, LOC105172797, LOC105172845, LOC105172909, LOC105173101, LOC105173102, LOC105173110, LOC105173136, LOC105173173, LOC105173191, LOC105173231, LOC105173284, LOC105173372, LOC105173373, LOC105173420, LOC105173466, LOC105173493, LOC105173627, LOC105173720, LOC105173726, LOC105173744,
LOC105173856, LOC105173867, LOC105173900, LOC105173953, LOC105174097, LOC105174147, LOC105174204, LOC105174350, LOC105174440, LOC105174450, LOC105174517, LOC105174706, LOC105174708, LOC105174782, LOC105174935, LOC105175101, LOC105175109, LOC105175201, LOC105175260, LOC105175283, LOC105175312, LOC105175467, LOC105175508, LOC105175610, LOC105175650,
LOC105175670, LOC105175682, LOC105175804, LOC105175821, LOC105175940, LOC105176038, LOC105176044, LOC105176051, LOC105176087, LOC105176358, LOC105176504, LOC105176554, LOC105176563, LOC105176692, LOC105176710, LOC105176732, LOC105176857, LOC105176997, LOC105177022, LOC105177078, LOC105177144, LOC105177214, LOC105177302, LOC105177333, LOC105177382,
LOC105177385, LOC105177432, LOC105177481, LOC105177514, LOC105177526, LOC105177544, LOC105177584, LOC105177636, LOC105177678, LOC105177704, LOC105177707, LOC105177731, LOC105177744, LOC105177924, LOC105177971, LOC105178088, LOC105178090, LOC105178120, LOC105178170, LOC105178262, LOC105178289, LOC105178331, LOC105178377, LOC105178380, LOC105178384,
LOC105178467, LOC105178498, LOC105178591, LOC105178607, LOC105178621, LOC105178640, LOC105178681, LOC105178760, LOC105178799, LOC105178942, LOC105178976, LOC105179099, LOC105179137, LOC105179157, LOC105179197, LOC105179223, LOC105179240, LOC105179393, LOC105179563, LOC105179601, LOC105179688, LOC105179694, LOC105179793, LOC105179848, LOC105179947,
LOC105179975, LOC105180078, TRNAA-AGC, TRNAD-GUC, TRNAK-CUU, TRNAN-GUU, TRNAQ-CUG, TRNAR-ACG, TRNAV-AAC, TRNAY-GUA

Regulon: LOC105172132 targets
